L-proline biosynthesis in Cognatundibacterium oligocarboniphilum

Class: Amino-acid biosynthesis. Proteins placed by automatic annotation (unreviewed entries).

Sub-pathway: L-glutamate 5-semialdehyde from L-glutamate
Step 1 of 2: glutamate 5-kinase (EC 2.7.2.11). Genes: proB (HV832_07005, A0A850QF73)
  L-glutamate + ATP = L-glutamyl 5-phosphate + ADP [RHEA:14877]
Step 2 of 2: glutamate-5-semialdehyde dehydrogenase (EC 1.2.1.41). Genes: proA (HV832_06650, A0A850QF09)
  L-glutamate 5-semialdehyde + phosphate + NADP(+) = L-glutamyl 5-phosphate + NADPH + H(+) [RHEA:19541]

Sub-pathway: L-proline from L-glutamate 5-semialdehyde
Step 1 of 1: pyrroline-5-carboxylate reductase (EC 1.5.1.2). Genes: proC (HV832_06525, A0A850QAW2)
  L-proline + NADP(+) = (S)-1-pyrroline-5-carboxylate + NADPH + 2 H(+) [RHEA:14109]
  L-proline + NAD(+) = (S)-1-pyrroline-5-carboxylate + NADH + 2 H(+) [RHEA:14105]
